DNA replication in Photorhabdus namnaonensis

Class: Genetic information processing. Proteins placed by automatic annotation (unreviewed entries).

Member: ribonucleoside-diphosphate reductase (EC 1.17.4.1). Genes: nrdF (Phpb_02962, A0A1B8YFC2), nrdE (Phpb_02963, A0A1B8YFC8), nrdA (Phpb_01538, A0A1B8YJV5)
  a 2'-deoxyribonucleoside 5'-diphosphate + [thioredoxin]-disulfide + H2O = a ribonucleoside 5'-diphosphate + [thioredoxin]-dithiol [RHEA:23252]
Other members. Genes: nrdB (Phpb_01537, A0A1B8YK53)
